One subsystem of EMBL GEMs Ruegeria marina CGMCC 1 9108, a genome-scale metabolic model of Ruegeria marina CGMCC 1 9108: 4 reactions and 4 genes.
The model file names no subsystems; reactions are grouped by the subsystem or pathway that their identifiers have in BiGG, VMH, KEGG or MetaCyc, so a group may be only a fragment of its pathway.

- Coenzyme A + H2O => 2 H+ + Pantetheine 4'-phosphate + Adenosine 3',5'-bisphosphate in the cytosol. Acyl Carrier Protein Synthase (EC 3.6.1.-), encoded by WP_093032479.1.
- 2 S-Adenosyl-L-methionine + Coproporphyrinogen III + 2 Nicotinamide adenine dinucleotide phosphate - reduced + 2 Ferredoxin (oxidized form 4:2) => 2 CO2 + 2 5'-Deoxyadenosine + 2 H+ + 2 L-Methionine + 2 Nicotinamide adenine dinucleotide phosphate + Protoporphyrinogen IX + 2 Ferredoxin (reduced form 4:2) in the cytosol. Oxygen Independent coproporphyrinogen-III oxidase, encoded by WP_093032430.1.
- Flavin adenine dinucleotide reduced + H+ + 5,10-Methylenetetrahydrofolate => 5-Methyltetrahydrofolate + Flavin adenine dinucleotide oxidized in the cytosol. 5,10-methylenetetrahydrofolate reductase (FADH2) (EC 1.7.99.5), encoded by WP_093037879.1.
- D-4'-Phosphopantothenate + CTP + L-Cysteine => N-((R)-4-Phosphopantothenoyl)-L-cysteine + CDP + H+ + Phosphate in the cytosol. Phosphopantothenate-cysteine ligase (EC 6.3.2.5), encoded by WP_093027989.1.

Genes: WP_093032479.1, WP_093032430.1, WP_093037879.1, WP_093027989.1

Subsystem: Vitamins and Cofactor Biosynthesis